Pectin degradation in Christiangramia flava JLT2011

Class: Glycan metabolism. Proteins placed by automatic annotation (unreviewed entries).

Sub-pathway: 2-dehydro-3-deoxy-D-gluconate from pectin
Step 1 of 5: pectinesterase (EC 3.1.1.11). Genes: GRFL_2180 (A0A1L7I6Q7)
  [(1->4)-alpha-D-galacturonosyl methyl ester](n) + n H2O = [(1->4)-alpha-D-galacturonosyl](n) + n methanol + n H(+) [RHEA:22380]
Step 4 of 5: 5-dehydro-4-deoxy-D-glucuronate isomerase (EC 5.3.1.17). Genes: kduI (GRFL_1447, A0A1L7I3M3), kduI (GRFL_2162, A0A1L7I5M3)
  5-dehydro-4-deoxy-D-glucuronate = 3-deoxy-D-glycero-2,5-hexodiulosonate [RHEA:23896]
